Basal transcription factors - Zygotorulaspora mrakii
KEGG pathway zmk03022
Organism: Zygotorulaspora mrakii (Eukaryotes > Fungi > Ascomycetes > Saccharomycetes)
Derived from the reference map by orthology, which does not show that the pathway is active here.
Only part of this genome's gene assignments is listed here.
Class: Genetic Information Processing > Transcription

Genes
  HG535_0D01570: uncharacterized protein [K02202; EC 2.7.11.22, 2.7.11.23]
  HG535_0A01880: uncharacterized protein [K03124]
  HG535_0C00360: uncharacterized protein [K03127]
  HG535_0A05640: uncharacterized protein [K03130]
  HG535_0B03050: uncharacterized protein [K03131]
  HG535_0D05120: uncharacterized protein [K03135]
  HG535_0A05510: uncharacterized protein [K03138]
  HG535_0A04000: uncharacterized protein [K03141]
  HG535_0F05950: uncharacterized protein [K10843; EC 5.6.2.4]
  HG535_0G04670: uncharacterized protein [K10844; EC 5.6.2.3]
  HG535_0E00470: uncharacterized protein [K23358; EC 2.3.1.48]
